One subsystem of Path2Models BMID000000142775, a genome-scale metabolic model of Phaeobacter gallaeciensis (strain ATCC 700781 / DSM 17395 / CIP 105210 / NBRC 16654 / BS107): 14 reactions and 9 genes.
The model assigns no subsystems; reactions are grouped by the KEGG pathway of their KEGG reaction, so a group may be only a fragment of its pathway. Arrows are two-way because the pipeline did not curate directions.

1. O3-acetyl-L-serine:hydrogen-sulfide 2-amino-2-carboxyethyltransferase, EC 2.5.1.47, 2.5.1.49, 2.5.1.65, 4.2.99.8
   acetate + L-cysteine zwitterion <-> O-acetyl-L-serine zwitterion + hydrogen sulfide  (intracellular)
   Genes: PGA1_c13950

2. acetyl-CoA:L-serine O-acetyltransferase, EC 2.3.1.30
   CoA + O-acetyl-L-serine zwitterion <-> acetyl-CoA(4-) + L-serine  (intracellular)
   Genes: PGA1_c17690

3. O4-succinyl-L-homoserine:hydrogen sulfide S-(3-amino-3-carboxypropyl)transferase, EC 2.5.1.-, 2.5.1.48, 4.2.99.9
   O-succinyl-L-homoserinate(1-) + hydrogen sulfide <-> homocysteine zwitterion + succinate(2-)  (intracellular)
   Genes: PGA1_c23540

4. Taurine, 2-oxoglutarate:O2 oxidoreductase (sulfite-forming), EC 1.14.11.17
   CO(2) + ammonioacetaldehyde + succinate(2-) + HSO(3)(-) <-> 2-oxoglutarate + taurine + dioxygen  (intracellular)
   Genes: PGA1_c21290

5. hydrogen-sulfide:NADP+ oxidoreductase, EC 1.8.1.2, 1.8.2.2
   3 H2O + 3 NADP(+) + hydrogen sulfide <-> 3 H(+) + 3 NADPH + HSO(3)(-)  (intracellular)
   Genes: PGA1_c20760

6. adenosine 3',5'-bisphosphate,sulfite:oxidized-thioredoxin oxidoreductase (3'-phosphoadenosine-5'-phosphosulfate -forming), EC 1.8.4.8
   H(+) + thioredoxin disulfide + adenosine 3',5'-bisphosphate + HSO(3)(-) <-> thioredoxin + 3'-phosphoadenosine-5'-phosphosulfate  (intracellular)
   Genes: PGA1_c20770

7. 3'-Phospho-5'-adenylyl sulfate 3'-phosphohydrolase, EC 3.1.3.7
   H2O + 3'-phosphoadenosine-5'-phosphosulfate <-> adenosine 5'-phosphosulfate + phosphate  (intracellular)
   Genes: PGA1_c34500

8. ATP:sulfate adenylyltransferase, EC 2.7.7.4
   H(+) + ATP + sulfate <-> diphosphate(3-) + adenosine 5'-phosphosulfate  (intracellular)
   Genes: PGA1_c24800

9. ATP:adenylylsulfate 3'-phosphotransferase, EC 2.7.1.25
   H(+) + 3'-phosphoadenosine-5'-phosphosulfate + ADP <-> adenosine 5'-phosphosulfate + ATP  (intracellular)
   Genes: PGA1_c34500

10. ADP:sulfate adenylyltransferase, EC 2.7.7.5
   H(+) + sulfate + ADP <-> adenosine 5'-phosphosulfate + phosphate  (intracellular)
   Genes: PGA1_c24800

11. Adenylylsulfate sulfohydrolase, EC 3.6.2.1
   H2O + adenosine 5'-phosphosulfate <-> 2 H(+) + AMP + sulfate  (intracellular)
   Genes: PGA1_c24800

12. Hydrogen-sulfide:ferredoxin oxidoreductase, EC 1.8.7.1
   8 H(+) + 3 reduced ferredoxin + HSO(3)(-) <-> 3 oxidized ferredoxin + 3 H2O + hydrogen sulfide  (intracellular)
   Genes: PGA1_c20760

13. hydrogen-sulfide:acceptor oxidoreductase, EC 1.8.99.1
   3 H2O + hydrogen sulfide + an oxidized electron acceptor <-> 6 H(+) + AH2 + HSO(3)(-)  (intracellular)
   Genes: PGA1_c20760

14. Succinyl-CoA:L-homoserine O-succinyltransferase, EC 2.3.1.46
   CoA + O-succinyl-L-homoserinate(1-) <-> L-homoserine zwitterion + succinyl-CoA(5-)  (intracellular)
   Genes: PGA1_c14560

Subsystem: Sulfur metabolism